# Predicted complex NIPSNAP1-NIPSNAP2-SQSTM1
Organism: Homo sapiens
Complex Portal accession: CPX-14001

Components:
NIPSNAP2 (Protein NipSnap homolog 2, UniProt O75323)
SQSTM1 (Sequestosome-1, UniProt Q13501)
NIPSNAP1 (Protein NipSnap homolog 1, UniProt Q9BPW8)

hu.MAP: huMAP3_08977.1
Evidence: machine learning method evidence used in automatic assertion (ECO:0008004)